Virion - Lassa virus and SFTS virus - Pecten maximus (king scallop)
KEGG pathway pmax03273
Organism: Pecten maximus (king scallop) (Eukaryotes > Animals > other Protostomes > Mollusks)
Genes are placed on KEGG's reference pathway by orthology. The organism may not use every step.
Class: Genetic Information Processing > Information processing in viruses

[Genes]
117330674: dystroglycan 1 [K06265]
117342942: lysosome-associated membrane glycoprotein 1-like [K06528]
117322920: C-type lectin domain family 4 member E-like [K06563]
117325465: uncharacterized protein LOC117325465 [K06563]
117331613: perlucin-like protein [K06563]
117342932: CD209 antigen-like protein E [K06563]
117343559: uncharacterized protein LOC117343559 [K06563]
117332867: myosin heavy chain, non-muscle-like isoform X1 [K10352]
117329279: protocadherin gamma-B5-like [K16498]
117329414: LOW QUALITY PROTEIN: protocadherin alpha-10-like [K16498]
117329440: protocadherin gamma-B5-like [K16498]
